Organism: Ceratophyllum demersum
Source: MapMan bin assignment (PLAZA 5.0)

Component (2):
CDE02G0220, CDE08G1606

Component YIP4 (1):
CDE02G4007

Component YIP5 (2):
CDE04G1806 CDE07G0618

MapMan bin: Vesicle trafficking > exocytic trafficking > secretory vesicle trafficking > ECHIDNA-YIP trafficking complex
Identifier: 22.5.3.2
Parent bin: Vesicle trafficking > exocytic trafficking > secretory vesicle trafficking
Child terms with annotated genes: Vesicle trafficking > exocytic trafficking > secretory vesicle trafficking > ECHIDNA-YIP trafficking complex > component ECHIDNA (2); Vesicle trafficking > exocytic trafficking > secretory vesicle trafficking > ECHIDNA-YIP trafficking complex > component YIP4 (1); Vesicle trafficking > exocytic trafficking > secretory vesicle trafficking > ECHIDNA-YIP trafficking complex > component YIP5 (2)
